Organism: Homo sapiens

Components:
1. PCDH17 (Protocadherin-17, UniProt O14917)
2. PCDH7 (Protocadherin-7, UniProt O60245)
3. FCGR1A (High affinity immunoglobulin gamma Fc receptor I, UniProt P12314)
4. FREM2 (FRAS1-related extracellular matrix protein 2, UniProt Q5SZK8)
5. FAT4 (Protocadherin Fat 4, UniProt Q6V0I7)
6. PCDH20 (Protocadherin-20, UniProt Q8N6Y1)
7. PCDH19 (Protocadherin-19, UniProt Q8TAB3)
8. PCDH9 (Protocadherin-9, UniProt Q9HC56)
9. CELSR2 (Cadherin EGF LAG seven-pass G-type receptor 2, UniProt Q9HCU4)
10. PCDH12 (Protocadherin-12, UniProt Q9NPG4)
11. CELSR3 (Cadherin EGF LAG seven-pass G-type receptor 3, UniProt Q9NYQ7)
12. PCDHGC3 (Protocadherin gamma-C3, UniProt Q9UN70)
13. PCDHGB4 (Protocadherin gamma-B4, UniProt Q9UN71)
14. PSG8 (Pregnancy-specific beta-1-glycoprotein 8, UniProt Q9UQ74)
15. PCDHGB6 (Protocadherin gamma-B6, UniProt Q9Y5F9)
16. PCDHGB5 (Protocadherin gamma-B5, UniProt Q9Y5G0)
17. PCDHGB3 (Protocadherin gamma-B3, UniProt Q9Y5G1)
18. PCDHGB2 (Protocadherin gamma-B2, UniProt Q9Y5G2)
19. PCDHGB1 (Protocadherin gamma-B1, UniProt Q9Y5G3)
20. PCDHGA11 (Protocadherin gamma-A11, UniProt Q9Y5H2)

hu.MAP: huMAP3_15204.1
Evidence: machine learning method evidence used in automatic assertion (ECO:0008004)

Complex: Predicted complex CELSR2-CELSR3-FAT4-FCGR1A and others
Complex Portal accession: CPX-17575